# Cell cycle organisation > mitosis and meiosis > meiotic recombination > meiotic crossover > class I interference-sensitive crossover pathway

Organism: Fragaria vesca
Source: MapMan bin assignment (PLAZA 5.0)

Cell cycle organisation > mitosis and meiosis > meiotic recombination > meiotic crossover > class I interference-sensitive crossover pathway > DNA helicase (RCK/MER3) (1):
- FvH4_6g51100

Cell cycle organisation > mitosis and meiosis > meiotic recombination > meiotic crossover > class I interference-sensitive crossover pathway > MSH4-MSH5 Holliday junction stabilizing heterodimer (2):
FvH4_3g23000, FvH4_5g19230

Cell cycle organisation > mitosis and meiosis > meiotic recombination > meiotic crossover > class I interference-sensitive crossover pathway > transverse filament protein of synaptonemal complex (ZYP1/ZIP1) (8):
FvH4_5g37341 FvH4_5g37879 FvH4_6g40021 FvH4_5g39261 FvH4_5g32780 FvH4_5g39260 FvH4_5g32650 FvH4_5g37876

Cell cycle organisation > mitosis and meiosis > meiotic recombination > meiotic crossover > class I interference-sensitive crossover pathway > SHOC1-PTD heterodimer (2):
FvH4_2g00851, FvH4_7g29470

Cell cycle organisation > mitosis and meiosis > meiotic recombination > meiotic crossover > class I interference-sensitive crossover pathway > accessory protein (SPO22/ZIP4) (2):
FvH4_2g17460, FvH4_2g09600

Cell cycle organisation > mitosis and meiosis > meiotic recombination > meiotic crossover > class I interference-sensitive crossover pathway > double Holliday junction resolving protein (MLH3) (1):
FvH4_1g10270

Cell cycle organisation > mitosis and meiosis > meiotic recombination > meiotic crossover > class I interference-sensitive crossover pathway > pachytene checkpoint protein (PCH2/CRC1) (1):
- FvH4_5g06320

Cell cycle organisation > mitosis and meiosis > meiotic recombination > meiotic crossover > class I interference-sensitive crossover pathway > accessory protein (HEI10/ZIP3) (1):
FvH4_3g17740

Cell cycle organisation > mitosis and meiosis > meiotic recombination > meiotic crossover > class I interference-sensitive crossover pathway > accessory protein (BVF1) (1):
FvH4_2g23671

Identifier: 13.3.5.5.1
Parent bin: Cell cycle organisation > mitosis and meiosis > meiotic recombination > meiotic crossover
Child terms with annotated genes: Cell cycle organisation > mitosis and meiosis > meiotic recombination > meiotic crossover > class I interference-sensitive crossover pathway > DNA helicase (RCK/MER3) (1); Cell cycle organisation > mitosis and meiosis > meiotic recombination > meiotic crossover > class I interference-sensitive crossover pathway > MSH4-MSH5 Holliday junction stabilizing heterodimer (2); Cell cycle organisation > mitosis and meiosis > meiotic recombination > meiotic crossover > class I interference-sensitive crossover pathway > transverse filament protein of synaptonemal complex (ZYP1/ZIP1) (8); Cell cycle organisation > mitosis and meiosis > meiotic recombination > meiotic crossover > class I interference-sensitive crossover pathway > SHOC1-PTD heterodimer (2); Cell cycle organisation > mitosis and meiosis > meiotic recombination > meiotic crossover > class I interference-sensitive crossover pathway > accessory protein (SPO22/ZIP4) (2); Cell cycle organisation > mitosis and meiosis > meiotic recombination > meiotic crossover > class I interference-sensitive crossover pathway > double Holliday junction resolving protein (MLH3) (1); Cell cycle organisation > mitosis and meiosis > meiotic recombination > meiotic crossover > class I interference-sensitive crossover pathway > pachytene checkpoint protein (PCH2/CRC1) (1); Cell cycle organisation > mitosis and meiosis > meiotic recombination > meiotic crossover > class I interference-sensitive crossover pathway > accessory protein (HEI10/ZIP3) (1); Cell cycle organisation > mitosis and meiosis > meiotic recombination > meiotic crossover > class I interference-sensitive crossover pathway > accessory protein (BVF1) (1)
